Organism: Flavobacterium crocinum. Proteins placed by automatic annotation (unreviewed entries).

Sub-pathway: (S)-tetrahydrodipicolinate from L-aspartate
Step 1 of 4: aspartate kinase (EC 2.7.2.4). Genes: HYN56_02740 (A0A2S1YGK5)
  L-aspartate + ATP = 4-phospho-L-aspartate + ADP [RHEA:23776]
Step 1 of 4: aspartate kinase (EC 2.7.2.4); homoserine dehydrogenase (EC 1.1.1.3). Genes: HYN56_07745 (A0A2S1YJ77), HYN56_14100 (A0A2S1YML7)
  L-aspartate + ATP = 4-phospho-L-aspartate + ADP [RHEA:23776]
  L-homoserine + NAD(+) = L-aspartate 4-semialdehyde + NADH + H(+) [RHEA:15757]
  L-homoserine + NADP(+) = L-aspartate 4-semialdehyde + NADPH + H(+) [RHEA:15761]
Step 2 of 4: aspartate-semialdehyde dehydrogenase (EC 1.2.1.11). Genes: asd (HYN56_06735, A0A2S1YIQ8)
  L-aspartate 4-semialdehyde + phosphate + NADP(+) = 4-phospho-L-aspartate + NADPH + H(+) [RHEA:24284]
Step 3 of 4: 4-hydroxy-tetrahydrodipicolinate synthase (EC 4.3.3.7). Genes: dapA (HYN56_14705, A0A2S1YNN1)
  L-aspartate 4-semialdehyde + pyruvate = (2S,4S)-4-hydroxy-2,3,4,5-tetrahydrodipicolinate + H2O + H(+) [RHEA:34171]
Step 4 of 4: 4-hydroxy-tetrahydrodipicolinate reductase (EC 1.17.1.8). Genes: dapB (HYN56_01045, A0A2S1YFP7)
  (S)-2,3,4,5-tetrahydrodipicolinate + NADP(+) + H2O = (2S,4S)-4-hydroxy-2,3,4,5-tetrahydrodipicolinate + NADPH + H(+) [RHEA:35331]
  (S)-2,3,4,5-tetrahydrodipicolinate + NAD(+) + H2O = (2S,4S)-4-hydroxy-2,3,4,5-tetrahydrodipicolinate + NADH + H(+) [RHEA:35323]

Sub-pathway: DL-2,6-diaminopimelate from LL-2,6-diaminopimelate
Step 1 of 1: diaminopimelate epimerase (EC 5.1.1.7). Genes: dapF (HYN56_07660, A0A2S1YJ93)
  (2S,6S)-2,6-diaminopimelate = meso-2,6-diaminopimelate [RHEA:15393]

Sub-pathway: L-lysine from DL-2,6-diaminopimelate
Step 1 of 1: diaminopimelate decarboxylase (EC 4.1.1.20). Genes: lysA (HYN56_11950, A0A2S1YLE9)
  meso-2,6-diaminopimelate + H(+) = L-lysine + CO2 [RHEA:15101]

Pathway: L-lysine biosynthesis via DAP pathway (amino-acid biosynthesis) in Flavobacterium crocinum.
